Organism: Halothiobacillus neapolitanus c2. Proteins placed by automatic annotation (unreviewed entries).

Sub-pathway: protoheme from protoporphyrin-IX
Step 1 of 1: protoporphyrin ferrochelatase (EC 4.98.1.1); coproporphyrin ferrochelatase (EC 4.99.1.9). Genes: hemH (Hneap_0045, D0KVY4)
  heme b + 2 H(+) = protoporphyrin IX + Fe(2+) [RHEA:22584]
  Fe-coproporphyrin III + 2 H(+) = coproporphyrin III + Fe(2+) [RHEA:49572]

Not placed at a step:
Other members. Genes: Hneap_2164 (D0KW77)

Pathway: protoheme biosynthesis (porphyrin-containing compound metabolism) in Halothiobacillus neapolitanus c2.
